# Sulfur relay system - Pseudomonas brenneri
KEGG pathway pbre04122
Organism: Pseudomonas brenneri (Prokaryotes > Bacteria > other Gammaproteobacteria > Pseudomonas)
Projected from a reference pathway through KEGG orthologs, so not all of it need apply to this organism.
Class: Genetic Information Processing > Folding, sorting and degradation

Ubiquitin and ubiquitin-like proteins (Ubls) are signalling messengers that control many cellular functions, such as cell proliferation, apoptosis, and DNA repair. It is suggested that Ub-protein modification evolved from prokaryotic sulfurtransfer systems. Molybdenum cofactor (Moco) and thiamin are sulfur-containing cofactors whose biosynthesis includes a key sulfur transfer step that uses unique sulfur carrier proteins, MoaD and ThiS. Ubiquitin, MoaD, and ThiS are all structurally related proteins whose C-termini are activated through adenylation by homologous E1-like enzymes. s2T biosynthesis may share similar chemistry with Moco and thiamin synthesis. In Saccharomyces cerevisiae, Urm1 and Uba4 function as part of a ubl protein conjugation system, though they have sequence homology to bacterial sulfur-transfer enzymes and the ability to function in sulfur transfer.

## Interactions and regulation (reference wiring, genes placed by orthology)
* QDY63_06575 [iscS]/QDY63_19230 [iscS] activates rhdA/QDY63_28260 [TST].
* QDY63_06575 [iscS]/QDY63_19230 [iscS] activates tusA/QDY63_08080 [tusA].
* tusA/QDY63_08080 [tusA] activates tusD.
* tusD activates tusC and QDY63_18260 [tusE].
* QDY63_18260 [tusE] activates mnmA by binding.
* moaD binds moeB/QDY63_05800 [moeB].
* moaD activates moaE.
* QDY63_06575 [iscS]/QDY63_19230 [iscS] activates moeB/QDY63_05800 [moeB].
* tusB activates tusC.
* QDY63_06575 [iscS]/QDY63_19230 [iscS] activates thiI.

## Genes
* QDY63_06575: IscS subfamily cysteine desulfurase [K04487; EC 2.8.1.7]
* QDY63_19230: aminotransferase class V-fold PLP-dependent enzyme [K04487; EC 2.8.1.7]
* rhdA (QDY63_03855): (GenBank) thiosulfate sulfurtransferase [K01011; EC 2.8.1.1, 2.8.1.2]
* QDY63_28260: sulfurtransferase [K01011; EC 2.8.1.1, 2.8.1.2]
* QDY63_08080: sulfurtransferase TusA family protein [K04085; EC 2.8.1.-]
* tusA (QDY63_20715): (GenBank) sulfurtransferase TusA [K04085; EC 2.8.1.-]
* tusB (QDY63_18255): (GenBank) sulfurtransferase complex subunit TusB [K07237]
* tusC (QDY63_18250): (GenBank) sulfurtransferase complex subunit TusC [K07236]
* tusD (QDY63_18245): (GenBank) sulfurtransferase complex subunit TusD [K07235; EC 2.8.1.-]
* [EC:2.8.1.-]
* QDY63_18260: TusE/DsrC/DsvC family sulfur relay protein [K11179; EC 2.8.1.-]
* mnmA (QDY63_18360): (GenBank) tRNA 2-thiouridine(34) synthase MnmA [K00566; EC 2.8.1.13]
* moaE (QDY63_24135): (GenBank) molybdopterin synthase catalytic subunit MoaE [K03635; EC 2.8.1.12]
* moaA (QDY63_16765): (GenBank) GTP 3',8-cyclase MoaA [K03639; EC 4.1.99.22]
* QDY63_21510: radical SAM protein [K03639; EC 4.1.99.22]
* moaD (QDY63_24140): (GenBank) molybdopterin converting factor subunit 1 [K03636]
* QDY63_05800: molybdopterin-synthase adenylyltransferase MoeB [K21029; EC 2.7.7.80]
* moeB (QDY63_21145): (GenBank) molybdopterin-synthase adenylyltransferase MoeB [K21147; EC 2.7.7.80, 2.7.7.-, 2.8.1.11, 2.8.1.-]
* moaC (QDY63_24145): (GenBank) cyclic pyranopterin monophosphate synthase MoaC [K03637; EC 4.6.1.17]
* moaB (QDY63_14240): (GenBank) molybdenum cofactor biosynthesis protein [K03638; EC 2.7.7.75]
* moaB (QDY63_19460): (GenBank) molybdenum cofactor biosynthesis protein [K03638; EC 2.7.7.75]
* thiI (QDY63_03040): (GenBank) tRNA 4-thiouridine(8) synthase ThiI [K03151; EC 2.8.1.4]
* thiS (QDY63_28205): (GenBank) sulfur carrier protein ThiS [K03154]
